Organism: Rhodoferax lacus. Proteins placed by automatic annotation (unreviewed entries).

Sub-pathway: S-adenosyl-L-methionine from L-methionine
Step 1 of 1: methionine adenosyltransferase (EC 2.5.1.6). Genes: metK (DIC66_04060, A0A3E1RH28)
  L-methionine + ATP + H2O = S-adenosyl-L-methionine + phosphate + diphosphate [RHEA:21080]

Pathway: S-adenosyl-L-methionine biosynthesis (amino-acid biosynthesis) in Rhodoferax lacus.
